# Selenocompound metabolism - Aerococcus sp. Group 1
KEGG pathway aur00450
Organism: Aerococcus sp. Group 1 (Prokaryotes > Bacteria > Bacilli > Aerococcus)
Projected from a reference pathway through KEGG orthologs, so not all of it need apply to this organism.
Only part of this genome's gene assignments is listed here.
Class: Metabolism > Metabolism of other amino acids

[Reactions]
  L-Selenocysteine => L-Selenocystathionine. O-Phosphorylhomoserine + L-Selenocysteine <=> L-Selenocystathionine + Orthophosphate (R04944, EC 2.5.1.48). Catalysed by cystathionine gamma-synthase: HMPREF9243_0054.
  L-Selenocystathionine => Selenohomocysteine. L-Selenocystathionine + H2O <=> Selenohomocysteine + Ammonia + Pyruvate (R04941, EC 4.4.1.13). Catalysed by cysteine-S-conjugate beta-lyase: HMPREF9243_0100.
  Selenohomocysteine => L-Selenomethionine. Selenohomocysteine + 5-Methyltetrahydropteroyltri-L-glutamate <=> L-Selenomethionine + Tetrahydropteroyltri-L-glutamate (R09365, EC 2.1.1.14). Catalysed by 5-methyltetrahydropteroyltriglutamate--homocysteine methyltransferase: metE (HMPREF9243_1752), HMPREF9243_1868.
  L-Selenomethionine => Selenomethionyl-tRNA(Met). ATP + L-Selenomethionine + tRNA(Met) <=> AMP + Diphosphate + Selenomethionyl-tRNA(Met) (R04773, EC 6.1.1.10). Catalysed by methionyl-tRNA synthetase: metG (HMPREF9243_1687).
  L-Selenocysteine => L-Selenocystathionine. O-Succinyl-L-homoserine + L-Selenocysteine <=> L-Selenocystathionine + Succinate (R04946, EC 2.5.1.48). Catalysed by cystathionine gamma-synthase: HMPREF9243_0054.
  Selenite => Hydrogen selenide. Hydrogen selenide + 3 NADP+ + 3 H2O <=> Selenite + 3 NADPH + 5 H+ (R03596, EC 1.8.1.9). Catalysed by thioredoxin reductase (NADPH): HMPREF9243_0114, trxB (HMPREF9243_0346).
  Methylselenic acid => Methaneselenol. 2 NADPH + 2 H+ + Methylselenic acid <=> 2 NADP+ + 2 H2O + Methaneselenol (R09372, EC 1.8.1.9). Catalysed by thioredoxin reductase (NADPH): HMPREF9243_0114, trxB.
